phosphatidylcholine biosynthesis III

Organism: Zea mays CML322
Source: MaizeGDB_E2P2_CML322 E2P2 pathway table (computationally predicted pathway/genome database)

Steps:
1. S-adenosyl-L-methionine + O-phosphoethanolamine => H+ + S-adenosyl-L-homocysteine + N-methylethanolamine phosphate (EC 2.1.1.103; 2.1.1.103-RXN)
   enzyme: phosphoethanolamine N-methyltransferase, encoded by Zm00025ab047670, Zm00025ab049390, Zm00025ab112710, Zm00025ab141460, Zm00025ab153450, Zm00025ab161690, Zm00025ab230310, Zm00025ab232230, Zm00025ab305750, Zm00025ab354110, Zm00025ab358960, Zm00025ab368140, Zm00025ab374640, Zm00025ab381610
2. H+ + N-methylethanolamine phosphate + CTP => CDP-N-methylethanolamine + diphosphate (EC 2.7.7.57; 2.7.7.57-RXN)
   no enzyme is linked to this step in the database
3. CDP-N-methylethanolamine + a 1,2-diacyl-sn-glycerol => a phosphatidyl-N-methylethanolamine + CMP + H+ (EC 2.7.8; RXN4FS-1)
   no enzyme is linked to this step in the database
4. S-adenosyl-L-methionine + a phosphatidyl-N-methylethanolamine => a phosphatidyl-N-dimethylethanolamine + H+ + S-adenosyl-L-homocysteine (EC 2.1.1.71; 2.1.1.71-RXN)
   enzyme: phosphatidyl-N-methylethanolamine N-methyltransferase, encoded by Zm00025ab191730
5. S-adenosyl-L-methionine + a phosphatidyl-N-dimethylethanolamine => a phosphatidylcholine + S-adenosyl-L-homocysteine + H+ (EC 2.1.1.71; RXN4FS-2)
   enzyme: phosphatidyl-N-methylethanolamine N-methyltransferase, encoded by Zm00025ab191730

Genes (15): Zm00025ab047670, Zm00025ab049390, Zm00025ab112710, Zm00025ab141460, Zm00025ab153450, Zm00025ab161690, Zm00025ab230310, Zm00025ab232230, Zm00025ab305750, Zm00025ab354110, Zm00025ab358960, Zm00025ab368140, Zm00025ab374640, Zm00025ab381610, Zm00025ab191730

Identifier: PWY4FS-3
Pathway class: Phosphatidylcholine Biosynthesis
Evidence in the reference record: experimental
References: PMID 16666464, 16666397, 7998981

Summary (from the reference record of this pathway):
Phosphatidylcholine is one of the major constituents of membrane phospholipids (see superpathway of phospholipid biosynthesis II (plants)). The phosphatidylcholine biosynthetic pathways vary among different organisms. There are at least four alternative routes have been reported in plants. Two additional routes were reported in animals[PMID 438165] and bacteria[PMID 10858449]. 1) The Kennedy pathway (phosphatidylcholine biosynthesis I) depends on choline kinase and on the availability of choline. 2) The second pathway (phosphatidylcholine biosynthesis II) depends on three consecutive N-methylation steps that are carried out on phospho-bases, phosphoethanolamine, phospho-N-methylethanolamine, and phospho-N-dimethylethanolamine. 3) The third pathway (depicted here) depends on an initial N-methylation with phospho-base phosphoethanolamine, and followed by two downstream N-methylations on phosphatidyl-bases, phosphatidyl-N-methylethanolamine and phosphatidyl-N-dimethylethanolamine. In plants, phosphatidyl-N-methylethanolamine is believed to be derived from CDP-methylethanolamine, whereas in animals, it is a direct methylation product from phosphatidylethanolamine[PMID 438165]. 4) The forth pathway (phosphatidylcholine biosynthesis IV) depends on two N-methylations with phospho-base phosphoethanolamine and phospho-N-methylethanolamine, followed by a downstream N-methylation on phosphatidyl-base phosphatidyl-N-dimethylethanolamine. Radio tracer experiments with crude cell extracts suggested such a pathway in soybean and carrot [PMID 16666464].
